# Lysosome - Stenotrophomonas forensis
KEGG pathway sfoe04142
Organism: Stenotrophomonas forensis (Prokaryotes > Bacteria > other Gammaproteobacteria > Stenotrophomonas)
The steps and any description are KEGG's general ones. This genome's genes are matched to them by orthology.
Only part of this genome's gene assignments is listed here.
Class: Cellular Processes > Transport and catabolism

Lysosomes are membrane-delimited organelles in animal cells serving as the cell's main digestive compartment to which all sorts of macromolecules are delivered for degradation. They contain more than 40 hydrolases in an acidic environment (pH of about 5). After synthesis in the ER, lysosomal enzymes are decorated with mannose-6-phosphate residues, which are recognized by mannose-6-phosphate receptors in the trans-Golgi network. They are packaged into clathrin-coated vesicles and are transported to late endosomes. Substances for digestion are acquired by the lysosomes via a series of processes including endocytosis, phagocytosis, and autophagy.

Genes
- K5L94_18930: family 20 glycosylhydrolase [K12373; EC 3.2.1.52]
